Multi-process regulation > ROP-GTPase regulatory system > RopGEF guanine nucleotide exchange factor activities > exchange factor (SPIKE)
Manihot esculenta, MapMan bin assignment (MapMan store resource 540)

Identifier: 27.5.3.2
Parent bin: Multi-process regulation > ROP-GTPase regulatory system > RopGEF guanine nucleotide exchange factor activities

Genes assigned to this bin (1):
- LOC110605297 (guanine nucleotide exchange factor SPIKE 1)
